Methane metabolism in Candidatus Nanogingivalis gingivitcus
Subsystem of 2080849.3 (emmamglass/ProbioticsAndWomensHealth), a genome-scale metabolic model of Candidatus Nanogingivalis gingivitcus. It holds 3 reactions and 3 genes.
The model file names no subsystems; reactions are grouped by the subsystem or pathway that their identifiers have in BiGG, VMH, KEGG or MetaCyc, so a group may be only a fragment of its pathway.
The model names genes by KEGG entries, such as cpra:CPter91_3322. These are probably homologs, not this organism's own genes.

- Glycerone-phosphate + Glyceraldehyde3-phosphate ⇌ D-fructose-1,6-bisphosphate in the cytosol. Fructose-Bisphosphate Aldolase, Putative (EC 4.1.2.13), encoded by cpra:CPter91_3322.
- H4MPT + L-Serine ⇌ 5,10-Methylenetetrahydromethanopterin + H2O + Glycine in the cytosol. 5,10-methylenetetrahydromethanopterin:glycine hydroxymethyltransferase (EC 2.1.2.-, 2.1.2.1), encoded by sox:TM7x_02970.
- Coenzyme F420 + ATP + L-Glutamate → 5-O-({[(2S)-1-{[(1S)-1-carboxylato-4-{[(1S)-1-carboxylato-4-{[(1S)-1,3-dicarboxylatopropyl]amino}-4-oxobutyl]amino}-4-oxobutyl]amino}-1-oxopropan-2-yl]oxy}phosphinato)-1-deoxy-1-(8-hydroxy-2,4-dioxo-2H-pyrimido[4,5-b]quinolin-3-id-10(4H)-yl)-D-ribitol + ADP + Phosphate + H+ in the cytosol. L-glutamate:coenzyme gamma-F420-2 (ADP-forming) (EC 6.3.2.32), encoded by cman:A9D14_02485.